Molybdopterin biosynthesis in Infirmifilum uzonense 1807-2

Genome GCF_000993805.1 (Crenarchaeota); 9 of 12 orthologous groups present.

- MoaA, GTP 3',8-cyclase MoaA (COG2896; EC 4.1.99.22): MA03_RS06625 (WP_052884508.1, 326 aa)
  GTP + AH2 + S-adenosyl-L-methionine = (8S)-3',8-cyclo-7,8-dihydroguanosine 5'-triphosphate + 5'-deoxyadenosine + L-methionine + A + H(+)
- MoaC, Molybdenum cofactor biosynthesis enzyme MoaC (COG0315; EC 4.6.1.17): MA03_RS08425 (WP_052884816.1, 153 aa)
  (8S)-3',8-cyclo-7,8-dihydroguanosine 5'-triphosphate = cyclic pyranopterin phosphate + diphosphate
- MoaE, Molybdopterin synthase catalytic subunit MoaE (COG0314; EC 2.8.1.12): MA03_RS08420 (WP_052884815.1, 234 aa)
  2 [molybdopterin-synthase sulfur-carrier protein]-C-terminal-Gly-aminoethanethioate + cyclic pyranopterin phosphate + H2O = molybdopterin + 2 [molybdopterin-synthase sulfur-carrier protein]-C-terminal Gly-Gly + 2 H(+)
- MoaD, Molybdopterin synthase sulfur carrier subunit MoaD (COG1977; EC 2.8.1.12): MA03_RS00580 (WP_052883411.1, 90 aa), MA03_RS01000 (WP_052883488.1, 78 aa), MA03_RS08420 (WP_052884815.1, 234 aa)
  2 [molybdopterin-synthase sulfur-carrier protein]-C-terminal-Gly-aminoethanethioate + cyclic pyranopterin phosphate + H2O = molybdopterin + 2 [molybdopterin-synthase sulfur-carrier protein]-C-terminal Gly-Gly + 2 H(+)
- MobA, Molybdopterin-guanine dinucleotide biosynthesis protein A (COG0746; EC 2.7.7.77): MA03_RS00600 (WP_052883414.1, 210 aa)
  Mo-molybdopterin + GTP + H(+) = Mo-molybdopterin guanine dinucleotide + diphosphate
- MobB, Molybdopterin-guanine dinucleotide biosynthesis adapter protein (COG1763): MA03_RS01530 (WP_052883586.1, 247 aa)
- ThiF, Molybdopterin biosynthesis adenylyltransferase (COG0476; EC 2.7.7.80): MA03_RS01525 (WP_052883585.1, 244 aa)
  [molybdopterin-synthase sulfur-carrier protein]-C-terminal Gly-Gly + ATP + H(+) = [molybdopterin-synthase sulfur-carrier protein]-C-terminal Gly-Gly-AMP + diphosphate
- MoeA, Molybdopterin Mo-transferase (COG0303; EC 2.10.1.1): MA03_RS04480 (WP_052884128.1, 652 aa), MA03_RS04485 (WP_191118412.1, 400 aa)
  adenylyl-molybdopterin + molybdate = Mo-molybdopterin + AMP + H(+)
- MoaB, Molybdopterin adenylyltransferase MoaB/MogA (COG0521; EC 2.7.7.75): MA03_RS08430 (WP_191118580.1, 177 aa)
  molybdopterin + ATP + H(+) = adenylyl-molybdopterin + diphosphate
Not found in this genome: ModA (COG0725), ModB (COG4149), ModC (COG4148)
